Organism: Mus musculus (translated from human by orthology)

Regulation collected from pathway and interaction resources:
Hnf4a (Hepatocyte nuclear factor 4-alpha) acts on [this gene product] [SPIKE; PMID 8314750]
Signalling regulators without a cited paper, each activates [this gene product]: Foxa2, Ppara, Rxra, Rxrb, Rxrg [Wang]
Esrra (Steroid hormone receptor ERR1) induces transcription of [this gene product] [ExTRI, NTNU.Curated; PMID 12181319, 16061943, 9271417]
Ar (Androgen receptor) regulates transcription of [this gene product] [HTRIdb; PMID 20610535]
Myc (Myc proto-oncogene protein) induces transcription of [this gene product] [DoRothEA-A, HTRI, HTRIdb, RegNetwork, TRED, DoRothEA confidence A; PMID 12695333]
Nr2f2 (COUP transcription factor 2) regulates transcription of [this gene product] [PAZAR; PMID 9580705]
Ppara (Peroxisome proliferator-activated receptor alpha) induces transcription of [this gene product] [ARACNe-GTEx, ExTRI, KEGG, NTNU.Curated, DoRothEA confidence D; PMID 16492688]
Binding partners, no direction known: [this gene product] [HINT, HPRD; PMID 15159392, 15975918, 3597357, 37839702, 8823176]

Target: Acadm
Identifier: P45952
Protein name: Medium-chain specific acyl-CoA dehydrogenase, mitochondrial